Fatty acid biosynthesis in unclassified Ruminococcaceae (metagenomic species pangenome msp_2009)
Subsystem of Gut microbiome atlas model msp_2009, a genome-scale metabolic model of unclassified Ruminococcaceae (metagenomic species pangenome msp_2009). It holds 15 reactions.
The model file names no subsystems; reactions are grouped by the subsystem or pathway that their identifiers have in BiGG, VMH, KEGG or MetaCyc, so a group may be only a fragment of its pathway.

- ATP + Acetyl-CoA + H2CO3 ⇌ ADP + Phosphate + H+ + Malonyl-CoA in the cytosol. Acetyl-CoA:carbon-dioxide ligase (ADP-forming) (EC 6.4.1.2), no gene assigned.
- NADPH + H+ + 3-oxohexadecanoyl-acp → NADP + R-3-hydroxypalmitoyl-acyl-carrierprotein- in the cytosol. (3R)-3-Hydroxypalmitoyl-[acyl-carrier-protein]:NADP+ oxidoreductase (EC 1.1.1.100, 2.3.1.85, 2.3.1.86), no gene assigned.
- NADPH + H+ + 3-Oxohexanoyl-[acp] → NADP + D-3-Hydroxyhexanoyl-[acp] in the cytosol. (3R)-3-Hydroxyhexanoyl-[acyl-carrier-protein]:NADP+ oxidoreductase (EC 1.1.1.100, 2.3.1.85, 2.3.1.86), no gene assigned.
- NADPH + H+ + 3-oxodecanoyl-acp → NADP + (R)-3-Hydroxydecanoyl-[acyl-carrier protein] in the cytosol. (3R)-3-Hydroxydecanoyl-[acyl-carrier-protein]:NADP+ oxidoreductase (EC 1.1.1.100, 2.3.1.85, 2.3.1.86), no gene assigned.
- NADP + (R)-3-Hydroxybutanoyl-[acyl-carrier protein] ⇌ NADPH + H+ + Acetoacetyl-ACP in the cytosol. (3R)-3-Hydroxybutanoyl-[acyl-carrier protein]:NADP+ oxidoreductase (EC 1.1.1.100, 2.3.1.85, 2.3.1.86), no gene assigned.
- NADPH + H+ + 3-oxododecanoyl-acp → NADP + D-3-Hydroxydodecanoyl-[acp] in the cytosol. (3R)-3-Hydroxydodecanoyl-[acyl-carrier-protein]:NADP+ oxidoreductase (EC 1.1.1.100, 2.3.1.85, 2.3.1.86), no gene assigned.
- NADPH + H+ + 3-oxooctanoyl-acp → NADP + (R)-3-Hydroxyoctanoyl-[acyl-carrier protein] in the cytosol. (3R)-3-Hydroxyoctanoyl-[acyl-carrier-protein]:NADP+ oxidoreductase (EC 1.1.1.100, 2.3.1.85, 2.3.1.86), no gene assigned.
- NADPH + H+ + 3-oxotetradecanoyl-acp → NADP + HMA in the cytosol. (3R)-3-Hydroxytetradecanoyl-[acyl-carrier-protein]:NADP+ (EC 1.1.1.100, 2.3.1.85, 2.3.1.86), no gene assigned.
- H2O + hexadecanoyl-acp → H+ + Palmitate + ACP in the cytosol. Oleoyl-[acyl-carrier-protein] hydrolase (EC 2.3.1.85, 3.1.2.14), no gene assigned.
- H2O + Dodecanoyl-ACP → H+ + ddca + ACP in the cytosol. Dodecanoyl-[acyl-carrier-protein] hydrolase (EC 3.1.2.21, 3.1.2.14), no gene assigned.
- NADPH + H+ + 3-Oxostearoyl-[acp] → NADP + 3-Hydroxystearoyl-[acp] in the cytosol. 3oxoacyl-acp reductase (c18:0) (EC 1.1.1.100), no gene assigned.
- H2O + Decanoyl-ACP → H+ + Decanoate + ACP in the cytosol. fatty-acyl-ACP hydrolase (EC 3.1.2.14, 3.1.2.-), no gene assigned.
- H2O + Myristoyl-ACP → H+ + Myristic acid + ACP in the cytosol. fatty-acyl-ACP hydrolase (EC 3.1.2.14), no gene assigned.
- H2O + Octanoyl-ACP → H+ + octanoate + ACP in the cytosol. fatty-acyl-ACP hydrolase (EC 3.1.2.14, 3.1.2.-), no gene assigned.
- H2O + Octadecanoyl-ACP → H+ + ocdca + ACP in the cytosol. fatty-acyl-ACP hydrolase (EC 3.1.2.14), no gene assigned.